Pentose phosphate pathway in Halorubrum lipolyticum DSM 21995

Class: Carbohydrate degradation. Proteins placed by automatic annotation (unreviewed entries).

Sub-pathway: D-ribose 5-phosphate from D-ribulose 5-phosphate (non-oxidative stage)
Step 1 of 1: ribose-5-phosphate isomerase (EC 5.3.1.6). Genes: rpiA (C469_08915, M0NQG8)
  aldehydo-D-ribose 5-phosphate = D-ribulose 5-phosphate [RHEA:14657]

Sub-pathway: D-ribulose 5-phosphate from D-glucose 6-phosphate (oxidative stage)
Step 1 of 3: glucose-6-phosphate dehydrogenase [NAD(P)(+)] (EC 1.1.1.363). Genes: C469_08127 (M0NS49)
  D-glucose 6-phosphate + NAD(+) = 6-phospho-D-glucono-1,5-lactone + NADH + H(+) [RHEA:38215]

Not placed at a step:
Member: phosphogluconate dehydrogenase (NAD(+)-dependent, decarboxylating) (EC 1.1.1.343). Genes: C469_00540 (M0P4F8)
  6-phospho-D-gluconate + NAD(+) = D-ribulose 5-phosphate + CO2 + NADH [RHEA:33023]
